Organism: Parafrankia soli. Proteins placed by automatic annotation (unreviewed entries).

Sub-pathway: 5-oxo-4,5-dihydro-2-furylacetate from catechol
Step 3 of 3: muconolactone Delta-isomerase (EC 5.3.3.4). Genes: BBK14_21845 (A0A1S1PWG6)
  (S)-muconolactone = (4,5-dihydro-5-oxofuran-2-yl)-acetate [RHEA:12348]

Pathway: beta-ketoadipate pathway (aromatic compound metabolism) in Parafrankia soli.
